EMBL GEMs Acetobacter nitrogenifigens DSM 23921 LMG 23498: Alanine and Aspartate Metabolism
Organism: Acetobacter nitrogenifigens DSM 23921 LMG 23498
7 reactions and 11 genes.
The model file names no subsystems; reactions are grouped by the subsystem or pathway that their identifiers have in BiGG, VMH, KEGG or MetaCyc, so a group may be only a fragment of its pathway.

- L-Alanine <-> D-Alanine in the cytosol. Alanine racemase (EC 5.1.1.1), encoded by WP_026397976.1.
- D-Alanine + Flavin adenine dinucleotide oxidized + H2O -> Flavin adenine dinucleotide reduced + Ammonium + Pyruvate in the cytosol. D-Amino acid dehydrogenase (EC 1.4.99.1), encoded by WP_026397022.1.
- 2-Oxoglutarate + L-Alanine <-> L-Glutamate + Pyruvate in the cytosol. L-alanine transaminase (EC 2.6.1.2), encoded by WP_026398727.1 or WP_051292136.1.
- 2-Oxoglutarate + L-Aspartate <-> L-Glutamate + Oxaloacetate in the cytosol. Aspartate transaminase (EC 2.6.1.1), encoded by WP_026396572.1 or WP_026397571.1 or WP_035376328.1 or WP_051292136.1 or WP_084440319.1.
- L-Asparagine + H2O -> L-Aspartate + Ammonium in the cytosol. L-asparaginase (EC 3.5.1.38), encoded by WP_035376626.1.
- L-Aspartate + ATP + L-Glutamine + H2O -> AMP + L-Asparagine + L-Glutamate + H+ + Diphosphate in the cytosol. Asparagine synthase (glutamine-hydrolysing) (EC 6.3.5.4), encoded by WP_026396430.1.
- L-Aspartate + H2O + O2 -> Hydrogen peroxide + Ammonium + Oxaloacetate in the cytosol. L-aspartate oxidase (EC 1.4.3.2), encoded by WP_026396655.1.

Genes: WP_026397976.1, WP_026398727.1, WP_051292136.1, WP_035376626.1, WP_026396430.1, WP_026396655.1, WP_026396572.1, WP_026397571.1, WP_035376328.1, WP_084440319.1, WP_026397022.1